MapMan bin: Photosynthesis > photophosphorylation > photosystem II > PS-II complex > oxygen-evolving center (OEC) extrinsic components
Species: Marchantia polymorpha
Database: MapMan bin assignment (MapMan store resource 538)
Identifier: 1.1.1.2.2
Parent bin: Photosynthesis > photophosphorylation > photosystem II > PS-II complex
Child terms with annotated genes: Photosynthesis > photophosphorylation > photosystem II > PS-II complex > oxygen-evolving center (OEC) extrinsic components > component OEC33/PsbO (1); Photosynthesis > photophosphorylation > photosystem II > PS-II complex > oxygen-evolving center (OEC) extrinsic components > component OEC23/PsbP (3); Photosynthesis > photophosphorylation > photosystem II > PS-II complex > oxygen-evolving center (OEC) extrinsic components > component OEC16/PsbQ (1)

Photosynthesis > photophosphorylation > photosystem II > PS-II complex > oxygen-evolving center (OEC) extrinsic components > component OEC33/PsbO (1):
mapoly0056s0040

Photosynthesis > photophosphorylation > photosystem II > PS-II complex > oxygen-evolving center (OEC) extrinsic components > component OEC23/PsbP (3):
mapoly0058s0006, mapoly0058s0007, mapoly0094s0007

Photosynthesis > photophosphorylation > photosystem II > PS-II complex > oxygen-evolving center (OEC) extrinsic components > component OEC16/PsbQ (1):
mapoly0115s0030
